A KEGG organism pathway
Organism: Suttonella sp. R2A3 (Prokaryotes > Bacteria > other Gammaproteobacteria > Suttonella)
Projected from a reference pathway through KEGG orthologs, so not all of it need apply to this organism.

[Reactions]
* 7-Methyl-3-oxo-6-octenoyl-CoA => 5-Methylhex-4-enoyl-CoA. 7-Methyl-3-oxo-6-octenoyl-CoA + CoA <=> 5-Methylhex-4-enoyl-CoA + Acetyl-CoA (R08091, EC 2.3.1.16). Catalysed by acetyl-CoA acyltransferase: L0B52_08360.
* (2E)-5-Methylhexa-2,4-dienoyl-CoA => 3-Hydroxy-5-methylhex-4-enoyl-CoA. (2E)-5-Methylhexa-2,4-dienoyl-CoA + H2O <=> 3-Hydroxy-5-methylhex-4-enoyl-CoA (R08093, EC 4.2.1.17). Catalysed by 3-hydroxyacyl-CoA dehydrogenase / enoyl-CoA hydratase / 3-hydroxybutyryl-CoA epimerase: L0B52_09185.
* 3-Hydroxy-5-methylhex-4-enoyl-CoA => 5-Methyl-3-oxo-4-hexenoyl-CoA. 3-Hydroxy-5-methylhex-4-enoyl-CoA + NAD+ <=> 5-Methyl-3-oxo-4-hexenoyl-CoA + NADH + H+ (R08094, EC 1.1.1.35). Catalysed by 3-hydroxyacyl-CoA dehydrogenase / enoyl-CoA hydratase / 3-hydroxybutyryl-CoA epimerase: L0B52_09185.
* 5-Methyl-3-oxo-4-hexenoyl-CoA => 3-Methylcrotonyl-CoA. 5-Methyl-3-oxo-4-hexenoyl-CoA + CoA <=> 3-Methylcrotonyl-CoA + Acetyl-CoA (R08095, EC 2.3.1.16). Catalysed by acetyl-CoA acyltransferase: L0B52_08360.
* cis-2-Methyl-5-isopropylhexa-2,5-dienoyl-CoA => 3-Hydroxy-2,6-dimethyl-5-methylene-heptanoyl-CoA. cis-2-Methyl-5-isopropylhexa-2,5-dienoyl-CoA + H2O <=> 3-Hydroxy-2,6-dimethyl-5-methylene-heptanoyl-CoA (R06411, EC 4.2.1.17). Catalysed by 3-hydroxyacyl-CoA dehydrogenase / enoyl-CoA hydratase / 3-hydroxybutyryl-CoA epimerase: L0B52_09185.
* trans-2-Methyl-5-isopropylhexa-2,5-dienoyl-CoA => 3-Hydroxy-2,6-dimethyl-5-methylene-heptanoyl-CoA. trans-2-Methyl-5-isopropylhexa-2,5-dienoyl-CoA + H2O <=> 3-Hydroxy-2,6-dimethyl-5-methylene-heptanoyl-CoA (R06412, EC 4.2.1.17). Catalysed by 3-hydroxyacyl-CoA dehydrogenase / enoyl-CoA hydratase / 3-hydroxybutyryl-CoA epimerase: L0B52_09185.

Name of this pathway: Pinene, camphor and geraniol degradation - Suttonella sp. R2A3
KEGG pathway sutr00907
Class: Metabolism > Metabolism of terpenoids and polyketides
